# OGLUM08G25260 targets

Organism: Oryza glumaepatula
Source: PlantRegMap
Method: promoter scan with the factor's binding motif, no further support

Genes with the motif in their promoter (340):
OGLUM02G34260, OGLUM05G13430, OGLUM12G16740, OGLUM03G13290, OGLUM03G06190, OGLUM05G13690, OGLUM12G07850, OGLUM05G26150, OGLUM06G03780, OGLUM02G31710, OGLUM08G12560, OGLUM09G05340, OGLUM11G08000, OGLUM01G29340, OGLUM02G32010, OGLUM04G28330, OGLUM12G11800, EPlOGLuG00000003128, OGLUM06G08970, OGLUM01G38630, OGLUM02G06960, OGLUM12G19080, OGLUM06G06230, OGLUM05G25260, OGLUM07G16450,
OGLUM03G36730, EPlOGLuG00000001864, EPlOGLuG00000002994, OGLUM01G01460, EPlOGLuG00000001919, OGLUM02G37710, OGLUM05G24780, OGLUM12G11420, OGLUM07G07150, EPlOGLuG00000000702, OGLUM07G25540, OGLUM01G45720, EPlOGLuG00000002656, OGLUM06G08660, OGLUM01G46850, OGLUM02G17930, OGLUM07G16660, OGLUM01G50230, OGLUM12G14800, OGLUM02G33490, OGLUM03G03380, OGLUM07G24420, OGLUM04G00880, OGLUM05G15370, OGLUM01G01030,
OGLUM04G03370, OGLUM03G21850, OGLUM06G13870, OGLUM12G19440, EPlOGLuG00000001148, OGLUM01G34960, OGLUM05G13400, OGLUM07G01160, OGLUM10G04670, EPlOGLuG00000002047, OGLUM10G07390, OGLUM05G09900, OGLUM03G24940, OGLUM02G08530, OGLUM04G20290, OGLUM02G30890, OGLUM04G09090, OGLUM07G04280, OGLUM03G21640, OGLUM04G03890, EPlOGLuG00000003237, OGLUM06G10920, OGLUM05G09990, OGLUM11G08460, OGLUM06G13850,
OGLUM03G09620, OGLUM11G10440, OGLUM03G18790, EPlOGLuG00000002287, OGLUM04G06240, OGLUM01G16330, OGLUM12G17500, OGLUM03G22130, OGLUM10G18340, OGLUM04G19720, EPlOGLuG00000001846, OGLUM06G19250, OGLUM03G25060, OGLUM11G12100, OGLUM05G13790, OGLUM03G37930, OGLUM12G09440, OGLUM06G09800, OGLUM05G02020, EPlOGLuG00000002048, OGLUM01G01990, OGLUM10G03110, OGLUM03G26120, OGLUM09G06970, OGLUM03G29690,
EPlOGLuG00000001756, OGLUM10G09410, OGLUM01G10260, OGLUM11G15090, OGLUM02G08870, OGLUM01G05630, OGLUM10G05690, OGLUM03G40280, OGLUM07G24910, OGLUM01G07280, OGLUM05G22440, OGLUM11G05580, OGLUM05G02960, OGLUM11G15270, OGLUM02G08730, OGLUM06G17450, OGLUM07G15910, OGLUM01G28610, OGLUM07G15940, EPlOGLuG00000000394, OGLUM04G30060, OGLUM02G09580, OGLUM03G27120, OGLUM02G36060, OGLUM01G08310,
OGLUM12G06830, OGLUM01G10270, OGLUM01G03070, OGLUM05G26610, OGLUM03G35810, OGLUM06G19860, OGLUM01G10090, OGLUM09G15460, OGLUM05G24340, OGLUM04G24200, OGLUM02G16400, EPlOGLuG00000002167, OGLUM08G20860, OGLUM11G14160, OGLUM10G10630, EPlOGLuG00000002982, OGLUM04G04220, OGLUM10G08260, OGLUM11G16970, OGLUM06G15860, OGLUM01G16350, OGLUM09G19940, OGLUM10G09100, OGLUM02G35570, OGLUM09G11900,
OGLUM11G12260, OGLUM03G27490, OGLUM01G06160, OGLUM04G04160, OGLUM04G07770, OGLUM01G36770, EPlOGLuG00000003141, OGLUM01G21320, OGLUM05G01780, OGLUM10G10550, OGLUM01G50210, OGLUM12G05820, OGLUM05G16920, OGLUM07G24700, OGLUM04G14340, EPlOGLuG00000001754, OGLUM05G00990, OGLUM04G26490, OGLUM12G06900, OGLUM04G03900, EPlOGLuG00000001591, OGLUM07G01270, OGLUM07G10850, OGLUM07G17760, OGLUM01G18350,
OGLUM04G14440, OGLUM03G05130, OGLUM07G16270, OGLUM02G31000, OGLUM01G13880, OGLUM07G00590, OGLUM05G04510, EPlOGLuG00000001807, OGLUM06G11650, OGLUM02G30970, OGLUM08G06420, OGLUM12G18960, OGLUM04G11300, OGLUM02G14360, OGLUM08G01990, OGLUM01G04190, OGLUM09G02570, OGLUM09G04880, OGLUM06G19900, OGLUM09G17240, OGLUM11G06790, OGLUM12G02850, OGLUM01G19900, OGLUM12G08710, OGLUM03G41410,
OGLUM08G18190, OGLUM03G33750, OGLUM09G19330, EPlOGLuG00000000368, OGLUM03G11890, OGLUM02G16050, OGLUM12G01910, OGLUM01G13170, OGLUM02G20950, OGLUM06G20790, OGLUM05G21510, EPlOGLuG00000003199, OGLUM02G05100, OGLUM10G11710, OGLUM04G00820, OGLUM02G08390, OGLUM12G07840, OGLUM07G24680, OGLUM12G06550, EPlOGLuG00000002075, OGLUM03G36080, OGLUM02G22700, OGLUM05G14880, OGLUM11G06160, OGLUM01G46110,
OGLUM05G04540, OGLUM01G08330, OGLUM04G19700, OGLUM01G23640, OGLUM08G23670, OGLUM11G03790, OGLUM01G23730, OGLUM02G34080, OGLUM04G10790, OGLUM01G15830, EPlOGLuG00000001376, OGLUM11G09270, OGLUM11G09420, OGLUM08G11230, OGLUM05G22630, OGLUM12G03190, OGLUM02G21220, OGLUM09G03030, OGLUM02G34550, OGLUM09G16830, OGLUM09G12110, OGLUM04G22140, EPlOGLuG00000001085, OGLUM05G23900, OGLUM07G11440,
OGLUM07G17630, OGLUM10G01210, OGLUM04G26150, OGLUM02G09480, OGLUM07G11640, OGLUM05G26250, OGLUM04G11570, OGLUM05G29040, OGLUM05G14950, OGLUM11G12630, OGLUM06G11610, OGLUM11G18000, OGLUM03G19900, OGLUM04G21870, OGLUM11G05850, OGLUM02G07850, OGLUM06G11860, OGLUM10G10530, OGLUM09G05110, OGLUM08G08560, OGLUM02G36670, EPlOGLuG00000003140, OGLUM10G05830, OGLUM01G18330, EPlOGLuG00000002110,
OGLUM06G13400, OGLUM05G24330, EPlOGLuG00000001707, OGLUM01G49920, OGLUM03G29930, OGLUM01G33380, OGLUM05G03630, OGLUM11G04090, OGLUM01G14370, OGLUM01G44850, OGLUM05G03170, OGLUM03G03870, OGLUM07G06810, OGLUM09G18710, OGLUM04G19690, OGLUM06G11510, OGLUM06G06910, OGLUM07G04110, OGLUM06G15690, OGLUM10G14100, OGLUM01G10660, OGLUM07G23590, OGLUM09G04600, OGLUM06G21300, OGLUM12G00140,
OGLUM11G07300, OGLUM03G02030, EPlOGLuG00000001650, OGLUM12G20060, OGLUM12G17820, OGLUM03G31630, OGLUM06G04150, OGLUM01G02940, OGLUM09G06050, OGLUM03G03190, EPlOGLuG00000003457, OGLUM06G11820, OGLUM07G14960, OGLUM01G20290, OGLUM06G17670, OGLUM01G14830, OGLUM07G25670, OGLUM10G04500, OGLUM12G03390, EPlOGLuG00000000919, OGLUM08G09350, OGLUM02G35120, OGLUM06G13300, OGLUM08G12080, OGLUM07G21850,
OGLUM10G07600, OGLUM06G08880, OGLUM10G05700, OGLUM09G05520, OGLUM02G32220, OGLUM03G06470, OGLUM01G17360, OGLUM02G19670, OGLUM07G01420, OGLUM11G06210, OGLUM03G41440, OGLUM06G07540, OGLUM02G05600, OGLUM10G09060, OGLUM03G11830
